Pathway: Butanoate metabolism - Tropicibacter oceani
KEGG pathway try00650
Organism: Tropicibacter oceani (Prokaryotes > Bacteria > Alphaproteobacteria > Tropicibacter)
Projected from a reference pathway through KEGG orthologs, so not all of it need apply to this organism.
Class: Metabolism > Carbohydrate metabolism

GABA (gamma-Aminobutyrate) shunt (module M00027, partly present)
(1) L-Glutamate => 4-Aminobutanoate. Reaction R00261. No gene is listed for this step.
(2) 4-Aminobutanoate <=> Succinate semialdehyde. 4-Aminobutanoate + 2-Oxoglutarate <=> Succinate semialdehyde + L-Glutamate (R01648, EC 2.6.1.19). Catalysed by 4-aminobutyrate aminotransferase / (S)-3-amino-2-methylpropionate transaminase / 5-aminovalerate transaminase: gabT (QF118_17720).
(3) Succinate semialdehyde => Succinate. Succinate semialdehyde + NAD+ + H2O <=> Succinate + NADH + H+ (R00713, EC 1.2.1.16). Catalysed by succinate-semialdehyde dehydrogenase / glutarate-semialdehyde dehydrogenase: QF118_02460, QF118_03810. Alternatively: Succinate semialdehyde + NADP+ + H2O <=> Succinate + NADPH + H+ (R00714, EC 1.2.1.16, 1.2.1.79). Catalysed by succinate-semialdehyde dehydrogenase / glutarate-semialdehyde dehydrogenase: QF118_02460, QF118_03810.

Ketone body biosynthesis, acetyl-CoA => acetoacetate/3-hydroxybutyrate/acetone (module M00088, partly present)
(1) Acetyl-CoA <=> Acetoacetyl-CoA. 2 Acetyl-CoA <=> CoA + Acetoacetyl-CoA (R00238, EC 2.3.1.9). Catalysed by acetyl-CoA C-acetyltransferase: QF118_00285, QF118_03955, QF118_04655, QF118_08960.
(2) Acetoacetyl-CoA + Acetyl-CoA => (S)-3-Hydroxy-3-methylglutaryl-CoA. Reaction R01978. No gene is listed for this step.
(3) (S)-3-Hydroxy-3-methylglutaryl-CoA => Acetoacetate + Acetyl-CoA. (S)-3-Hydroxy-3-methylglutaryl-CoA <=> Acetyl-CoA + Acetoacetate (R01360, EC 4.1.3.4). Catalysed by hydroxymethylglutaryl-CoA lyase: QF118_11405.
(4) Acetoacetate <=> (R)-3-Hydroxybutanoate. (R)-3-Hydroxybutanoate + NAD+ <=> Acetoacetate + NADH + H+ (R01361, EC 1.1.1.30). Catalysed by 3-hydroxybutyrate dehydrogenase: QF118_12980.
(5) From the product of step 3: Acetoacetate => Acetone. Reaction R01366. No gene is listed for this step.

Further reactions
* Acetoacetate <=> Acetoacetyl-CoA. Succinyl-CoA + Acetoacetate <=> Succinate + Acetoacetyl-CoA (R00410, EC 2.8.3.5). Catalysed by 3-oxoacid CoA-transferase subunit A: QF118_16405; 3-oxoacid CoA-transferase subunit B: QF118_16400.
* Succinate <=> Fumarate. Quinone + Succinate <=> Hydroquinone + Fumarate (R02164, EC 1.3.5.1). Catalysed by succinate dehydrogenase flavoprotein subunit: sdhA (QF118_18655); succinate dehydrogenase iron-sulfur subunit: QF118_18640; succinate dehydrogenase cytochrome b subunit: sdhC (QF118_18665); succinate dehydrogenase membrane anchor subunit: sdhD (QF118_18660).
* Pyruvate => (S)-2-Acetolactate. (S)-2-Acetolactate + CO2 <=> 2 Pyruvate (R00226, EC 2.2.1.6). Catalysed by acetolactate synthase I/II/III large subunit: QF118_07095, QF118_09370, QF118_12255, QF118_17000; acetolactate synthase I/III small subunit: ilvN (QF118_12245).
* Crotonoyl-CoA <=> (S)-3-Hydroxybutanoyl-CoA. (S)-3-Hydroxybutanoyl-CoA <=> Crotonoyl-CoA + H2O (R03026, EC 4.2.1.150, 4.2.1.17). Catalysed by short-chain-enoyl-CoA hydratase: QF118_03770; 3-hydroxyacyl-CoA dehydrogenase / enoyl-CoA hydratase / 3-hydroxybutyryl-CoA epimerase: QF118_08940.
* (S)-3-Hydroxybutanoyl-CoA <=> Acetoacetyl-CoA. (S)-3-Hydroxybutanoyl-CoA + NAD+ <=> Acetoacetyl-CoA + NADH + H+ (R01975, EC 1.1.1.35). Catalysed by 3-hydroxyacyl-CoA dehydrogenase / enoyl-CoA hydratase / 3-hydroxybutyryl-CoA epimerase: QF118_08940; 3-hydroxyacyl-CoA dehydrogenase: QF118_10520, QF118_17970.
* (S)-3-Hydroxybutanoyl-CoA <=> Acetoacetyl-CoA. (S)-3-Hydroxybutanoyl-CoA + NADP+ <=> Acetoacetyl-CoA + NADPH + H+ (R01976, EC 1.1.1.157). Catalysed by 3-hydroxybutyryl-CoA dehydrogenase: QF118_06445.
* (S)-3-Hydroxybutanoyl-CoA <=> (R)-3-Hydroxybutanoyl-CoA (R03276, EC 5.1.2.3). Catalysed by 3-hydroxyacyl-CoA dehydrogenase / enoyl-CoA hydratase / 3-hydroxybutyryl-CoA epimerase: QF118_08940.
* (R)-3-Hydroxybutanoyl-CoA <=> Acetoacetyl-CoA. (R)-3-Hydroxybutanoyl-CoA + NADP+ <=> Acetoacetyl-CoA + NADPH + H+ (R01977, EC 1.1.1.36). Catalysed by acetoacetyl-CoA reductase: phbB (QF118_04650).
* (R)-3-Hydroxybutanoyl-CoA <=> Crotonoyl-CoA. (R)-3-Hydroxybutanoyl-CoA <=> Crotonoyl-CoA + H2O (R03027, EC 4.2.1.55). Catalysed by 3-hydroxybutyryl-CoA dehydratase: QF118_00345.
* (R)-3-Hydroxybutanoyl-CoA <=> Poly-beta-hydroxybutyrate. n (R)-3-Hydroxybutanoyl-CoA <=> Poly-beta-hydroxybutyrate + n CoA (R04254, EC 2.3.1.304). Catalysed by poly[(R)-3-hydroxyalkanoate] polymerase subunit PhaC: QF118_08675, phaC (QF118_16390).
* Poly-beta-hydroxybutyrate <=> (R)-3-((R)-3-Hydroxybutanoyloxy)butanoate. Poly-beta-hydroxybutyrate + H2O <=> Poly[(R)-3-hydroxybutanoate]x + (R)-3-((R)-3-Hydroxybutanoyloxy)butanoate (R05118, EC 3.1.1.75). Catalysed by poly(3-hydroxybutyrate) depolymerase: phaZ (QF118_16385).
* Maleic acid <=> Fumarate (R01087, EC 5.2.1.1). Catalysed by maleate isomerase: QF118_14060.

Other genes on the map
* QF118_17325: alcohol dehydrogenase catalytic domain-containing protein [K28749; EC 1.1.1.389]
